AGORA2 Eggerthella lenta 1356FAA: Glutathione metabolism
Organism: Eggerthella lenta 1356FAA
4 reactions and 10 genes.

reaction | equation | compartment | EC | gene rule | PMID
Alanyl Aminopeptidase (Cys-Gly) | L-cysteinylglycine + H2O => L-cysteine + Glycine | cytosol | 3.4.11.1, 3.4.11.2, 3.4.11.23, 3.4.13.-, 3.4.13.18 | (Eggerthella_lenta_1356FAA.CDS.2297 or Eggerthella_lenta_1356FAA.CDS.1048_CDS or Eggerthella_lenta_1356FAA.CDS.2297_CDS or Eggerthella_lenta_1356FAA.CDS.1048) or (Eggerthella_lenta_1356FAA.CDS.1212_CDS or Eggerthella_lenta_1356FAA.CDS.2659_CDS or Eggerthella_lenta_1356FAA.CDS.2659 or Eggerthella_lenta_1356FAA.CDS.1212) | -
Gamma-glutamyltransferase | L-cysteinylglycine + L-glutamate => Reduced glutathione + H2O | cytosol | 2.3.2.2 | - | -
Glutathione: 15-HPETE oxidoreductase | 15(S)-HPETE(1-) + 2 Reduced glutathione <=> Oxidized glutathione + H2O + (15S)-15-Hydroxy-5,8,11-cis-13-trans-eicosatetraenoate | cytosol | - | Eggerthella_lenta_1356FAA.CDS.2743 or Eggerthella_lenta_1356FAA.CDS.2743_CDS | -
Glutathione Peroxidase | 2 Reduced glutathione + Hydrogen peroxide => Oxidized glutathione + 2 H2O | cytosol | 1.11.1.9 | (Eggerthella_lenta_1356FAA.CDS.2743 or Eggerthella_lenta_1356FAA.CDS.2743_CDS) or (Eggerthella_lenta_1356FAA.CDS.2743_CDS or Eggerthella_lenta_1356FAA.CDS.2743) | -

Genes: Eggerthella_lenta_1356FAA.CDS.2297, Eggerthella_lenta_1356FAA.CDS.1048_CDS, Eggerthella_lenta_1356FAA.CDS.2297_CDS, Eggerthella_lenta_1356FAA.CDS.1048, Eggerthella_lenta_1356FAA.CDS.1212_CDS, Eggerthella_lenta_1356FAA.CDS.2659_CDS, Eggerthella_lenta_1356FAA.CDS.2659, Eggerthella_lenta_1356FAA.CDS.1212, Eggerthella_lenta_1356FAA.CDS.2743, Eggerthella_lenta_1356FAA.CDS.2743_CDS